Organism: Tarenaya hassleriana
Source: MapMan bin assignment (PLAZA 5.0)

Genes assigned to this bin (1):
- THA.LOC104817238

MapMan bin: Cell cycle organisation > mitosis and meiosis > meiotic recombination > DNA strand exchange > RAD51c-XRCC3 accessory DSB repair heterodimer > component RAD51C
Identifier: 13.3.5.4.3.1
Parent bin: Cell cycle organisation > mitosis and meiosis > meiotic recombination > DNA strand exchange > RAD51c-XRCC3 accessory DSB repair heterodimer
